# Exopolysaccharide biosynthesis - Natronococcus occultus
KEGG pathway nou00543
Organism: Natronococcus occultus (Prokaryotes > Archaea > Methanobacteriota > Natronococcus)
Projected from a reference pathway through KEGG orthologs, so not all of it need apply to this organism.
Class: Metabolism > Glycan biosynthesis and metabolism

[Genes]
- Natoc_3569: glycosyl transferase possibly involved in lipopolysaccharide synthesis [K20997]
- Natoc_1431: serine acetyltransferase [K00640; EC 2.3.1.30]
- Natoc_4044: serine O-acetyltransferase [K00640; EC 2.3.1.30]
